Long-term potentiation - Zalophus californianus (California sea lion)
KEGG pathway zca04720
Organism: Zalophus californianus (California sea lion) (Eukaryotes > Animals > Mammals > Carnivora)
Genes are placed on KEGG's reference pathway by orthology. The organism may not use every step.
Class: Organismal Systems > Nervous system

## Interactions and regulation (reference wiring, genes placed by orthology)
Key: -> activation, -| inhibition, => induced expression, =| repressed expression, --- binding, -+- dissociation, ..> indirect effect, -/- lost interaction, ... state change.
L-Glutamate -> GRIA1/GRIA2; GRIN1 group (GRIN1, GRIN2A, GRIN2B, GRIN2C, GRIN2D); GRM1/GRM5
GRIA1/GRIA2 ..> GRIN1 group
GRIN1 group is linked to CALM1 group (CALM1, CALML4, CALML6, CALML3, CALM3, CALM2, 113914077 [CALM], 113920384 [CALM], 113922505 [CALM], 113922995 [CALM], 113925822 [CALM], 113929195 [CALM], 113929739 [CALM], 118356210 [CALM]) via Calcium cation
CALM1 group is linked to CACNA1C and ITPR1/ITPR2/ITPR3 via Calcium cation
CALM1 group -> PPP3CB group (PPP3CB, PPP3CC, PPP3CA, PPP3R2, PPP3R1); ADCY1/ADCY8; CAMK2B group (CAMK2B, CAMK2G, CAMK2D, CAMK2A); HRAS/KRAS/NRAS; CAMK4
ADCY1/ADCY8 is linked to PRKACA/PRKACB and RAPGEF3 via 3',5'-Cyclic AMP
RAPGEF3 -> RAP1A/RAP1B
RAP1A/RAP1B -> BRAF/RAF1/ARAF
BRAF/RAF1/ARAF -> MAP2K1/MAP2K2
MAP2K1/MAP2K2 -> MAPK1/MAPK3
MAPK1/MAPK3 -> RPS6KA2 group (RPS6KA2, RPS6KA6, RPS6KA3, RPS6KA1)
RPS6KA2 group -> ATF4 (phosphorylation)
PRKACA/PRKACB -> RAP1A/RAP1B; MAPK1/MAPK3
PRKACA/PRKACB -> GRIA1/GRIA2; PPP1R1A (phosphorylation)
PPP1R1A -| PPP1CC/PPP1CA/PPP1CB
PPP1CC/PPP1CA/PPP1CB -| CAMK2B group
CAMK2B group -> GRM1/GRM5
CAMK2B group -> GRIA1/GRIA2 (phosphorylation)
CAMK2B group ..> MAPK1/MAPK3
GRM1/GRM5 -> GNAQ
GNAQ -> PLCB2 group (PLCB2, PLCB3, PLCB1, PLCB4)
PLCB2 group is linked to PRKCA/PRKCB/PRKCG via Diacylglycerol
PLCB2 group is linked to ITPR1/ITPR2/ITPR3 via D-myo-Inositol 1,4,5-trisphosphate
PRKCA/PRKCB/PRKCG ..> GRIN1 group
PPP3CB group -| PPP1R1A
HRAS/KRAS/NRAS -> BRAF/RAF1/ARAF
CAMK4 -> EP300/CREBBP (phosphorylation)
EP300/CREBBP --- ATF4

## Genes
CALM1 (113908798): calmodulin-1 [K02183]
CALML4 (113910547): LOW QUALITY PROTEIN: calmodulin-like protein 4 [K02183]
113914077: calmodulin [K02183]
CALML6 (113914445): calmodulin-like protein 6 [K02183]
113920384: calmodulin [K02183]
113922505: calmodulin [K02183]
113922995: calmodulin [K02183]
CALML3 (113923011): LOW QUALITY PROTEIN: calmodulin-like protein 3 [K02183]
113925822: calmodulin [K02183]
113929195: calmodulin [K02183]
113929739: calmodulin [K02183]
CALM3 (113936086): calmodulin-3 [K02183]
CALM2 (113937538): calmodulin-2 [K02183]
118356210: calmodulin [K02183]
PRKCA (113939477): protein kinase C alpha type isoform X1 [K02677; EC 2.7.11.13]
HRAS (113914876): GTPase HRas isoform X1 [K02833]
PRKACA (113916866): cAMP-dependent protein kinase catalytic subunit alpha isoform X1 [K04345; EC 2.7.11.11]
PRKACB (113931821): LOW QUALITY PROTEIN: cAMP-dependent protein kinase catalytic subunit beta [K04345; EC 2.7.11.11]
PPP3CB (113919467): serine/threonine-protein phosphatase 2B catalytic subunit beta isoform isoform X1 [K04348; EC 3.1.3.16]
PPP3CC (113924138): serine/threonine-protein phosphatase 2B catalytic subunit gamma isoform isoform X1 [K04348; EC 3.1.3.16]
PPP3CA (113924414): serine/threonine-protein phosphatase 2B catalytic subunit alpha isoform isoform X1 [K04348; EC 3.1.3.16]
RAP1A (113928623): ras-related protein Rap-1A isoform X1 [K04353]
BRAF (113911009): serine/threonine-protein kinase B-raf isoform X1 [K04365; EC 2.7.11.1]
RAF1 (113916244): RAF proto-oncogene serine/threonine-protein kinase isoform X1 [K04366; EC 2.7.11.1]
MAP2K1 (113908979): dual specificity mitogen-activated protein kinase kinase 1 isoform X1 [K04368; EC 2.7.12.2]
MAP2K2 (113917006): dual specificity mitogen-activated protein kinase kinase 2 isoform X1 [K04369; EC 2.7.12.2]
MAPK1 (113912320): mitogen-activated protein kinase 1 [K04371; EC 2.7.11.24]
MAPK3 (113933258): mitogen-activated protein kinase 3 [K04371; EC 2.7.11.24]
RPS6KA2 (113926397): ribosomal protein S6 kinase alpha-2 isoform X1 [K04373; EC 2.7.11.1]
RPS6KA6 (113930435): ribosomal protein S6 kinase alpha-6 isoform X1 [K04373; EC 2.7.11.1]
RPS6KA3 (113930606): ribosomal protein S6 kinase alpha-3 isoform X1 [K04373; EC 2.7.11.1]
RPS6KA1 (113934797): ribosomal protein S6 kinase alpha-1 isoform X1 [K04373; EC 2.7.11.1]
ATF4 (113921771): cyclic AMP-dependent transcription factor ATF-4 [K04374]
EP300 (113921697): histone acetyltransferase p300 isoform X1 [K04498; EC 2.3.1.48]
CREBBP (113931903): CREB-binding protein isoform X1 [K04498; EC 2.3.1.48]
CAMK2B (113911484): calcium/calmodulin-dependent protein kinase type II subunit beta isoform X1 [K04515; EC 2.7.11.17]
CAMK2G (113921368): calcium/calmodulin-dependent protein kinase type II subunit gamma isoform X1 [K04515; EC 2.7.11.17]
CAMK2D (113925843): calcium/calmodulin-dependent protein kinase type II subunit delta isoform X1 [K04515; EC 2.7.11.17]
CAMK2A (113929050): calcium/calmodulin-dependent protein kinase type II subunit alpha isoform X1 [K04515; EC 2.7.11.17]
GRM1 (113928053): metabotropic glutamate receptor 1 isoform X1 [K04603]
GRM5 (113915273): metabotropic glutamate receptor 5 isoform X1 [K04604]
GNAQ (113934691): guanine nucleotide-binding protein G(q) subunit alpha [K04634]
CACNA1C (113921757): LOW QUALITY PROTEIN: voltage-dependent L-type calcium channel subunit alpha-1C [K04850]
ITPR1 (113918169): inositol 1,4,5-trisphosphate receptor type 1 isoform X1 [K04958]
ITPR2 (113921922): inositol 1,4,5-trisphosphate receptor type 2 isoform X1 [K04959]
ITPR3 (113927035): inositol 1,4,5-trisphosphate receptor type 3 isoform X1 [K04960]
GRIA1 (113928498): glutamate receptor 1 isoform X1 [K05197]
GRIA2 (113924448): glutamate receptor 2 isoform X1 [K05198]
GRIN1 (113934578): glutamate receptor ionotropic, NMDA 1 isoform X1 [K05208]
GRIN2A (113933111): glutamate receptor ionotropic, NMDA 2A [K05209]
GRIN2B (113921994): glutamate receptor ionotropic, NMDA 2B [K05210]
GRIN2C (113939696): glutamate receptor ionotropic, NMDA 2C [K05211]
GRIN2D (113936426): glutamate receptor ionotropic, NMDA 2D [K05212]
PLCB2 (113909205): 1-phosphatidylinositol 4,5-bisphosphate phosphodiesterase beta-2 isoform X1 [K05858; EC 3.1.4.11]
PLCB3 (113915286): 1-phosphatidylinositol 4,5-bisphosphate phosphodiesterase beta-3 [K05858; EC 3.1.4.11]
PLCB1 (113937245): 1-phosphatidylinositol 4,5-bisphosphate phosphodiesterase beta-1 isoform X1 [K05858; EC 3.1.4.11]
PLCB4 (113937989): 1-phosphatidylinositol 4,5-bisphosphate phosphodiesterase beta-4 isoform X1 [K05858; EC 3.1.4.11]
CAMK4 (113929737): calcium/calmodulin-dependent protein kinase type IV isoform X1 [K05869; EC 2.7.11.17]
PPP3R2 (113934908): calcineurin subunit B type 2 [K06268]
PPP3R1 (113937385): calcineurin subunit B type 1 [K06268]
PPP1CC (113912840): serine/threonine-protein phosphatase PP1-gamma catalytic subunit [K06269; EC 3.1.3.16]
PPP1CA (113914784): serine/threonine-protein phosphatase PP1-alpha catalytic subunit [K06269; EC 3.1.3.16]
PPP1CB (113937582): serine/threonine-protein phosphatase PP1-beta catalytic subunit [K06269; EC 3.1.3.16]
KRAS (113921792): GTPase KRas isoform X1 [K07827]
NRAS (113931879): GTPase NRas [K07828]
RAP1B (113921540): ras-related protein Rap-1b [K07836]
RAPGEF3 (113922250): Rap guanine nucleotide exchange factor 3 [K08014]
ADCY1 (113911474): adenylate cyclase type 1 [K08041; EC 4.6.1.1]
ADCY8 (113934371): adenylate cyclase type 8 isoform X1 [K08048; EC 4.6.1.1]
PPP1R1A (113921812): protein phosphatase 1 regulatory subunit 1A [K08050]
ARAF (113930205): serine/threonine-protein kinase A-Raf [K08845; EC 2.7.11.1]
PRKCB (113932280): protein kinase C beta type isoform X1 [K19662; EC 2.7.11.13]
PRKCG (113935801): protein kinase C gamma type isoform X1 [K19663; EC 2.7.11.13]
